Carbon fixation pathways in prokaryotes - Sulfurimonas sediminis
KEGG pathway ssei00720
Organism: Sulfurimonas sediminis (Prokaryotes > Bacteria > Campylobacterota > Sulfurimonas)
Derived from the reference map by orthology, which does not show that the pathway is active here.
Class: Metabolism > Energy metabolism

Carbon fixation is an important pathway for autotrophs living in various environments. Plants and cyanobacteria fix CO2 as organic compounds using solar energy mainly by the reductive pentose phosphate cycle (also called Calvin cycle, Calvin-Benson cycle, or Calvin-Benson-Bassham cycle). There are, at least, five additional carbon fixation pathways known to exist in autotrophic bacteria and archaea, which differ in reducing compounds, energy source, and oxygen sensitivity of enzymes. (i) The reductive citric acid cycle (Arnon-Buchanan cycle) is found in microaerophiles and anaerobes, such as green sulfur bacteria. In one complete turn of this cycle, four molecules of CO2 are fixed by the enzymes that are sensitive to oxygen, resulting in the production of one molecule of oxaloacetate, which is itself an intermediate of the cycle. (ii) The reductive acetyl-CoA pathway (Wood-Ljungdahl pathway) is found in strictly anaerobic bacteria and archaea (Proteobacteria, Planctomycetes, Spirochaetes, and Euryarchaeota), some of which are methane-forming. A bifunctional enzyme, carbon monoxide dehydrogenase/acetyl-CoA synthase, catalyzes the reactions from CO2 to CO and from CO2 to a methyl group, and then to generate acetyl-CoA. (iii) The 3-hydroxypropionate bicycle is found in some green non-sulphur bacteria of the family Chloroflexaceae. In one complete turn of this bicycle, three molecules of bicarbonate are converted into one molecule of pyruvate. In addition, this bicycle provides the secondary benefit of useful intermediates for biosynthesis: acetyl-CoA, glyoxylate, and succinyl-CoA. (iv) The hydroxypropionate-hydroxybutyrate cycle is found in aerobic Crenarchaeota, Acidianus, Metallosphaera, and Sulfolobales. Some of the intermediates and the carboxylation reactions are the same as in the 3-hydroxypropionate bicycle. One complete turn of this cycle generates two molecules of acetyl-CoA, one of which is reutilized in the the cycle and the other is removed for cell material biosynthesis. (v) The dicarboxylate-hydroxybutyrate cycle was named after its intermediates: succinate (a kind of dicarboxylate) and hydroxybutyrate. This cycle has been found only in Ignicoccus hospitals, a strictly anaerobic hyperthermophilic archaea. Recent genome study suggests that this cycle may exist in Desulfurococcales (to which Ignicoccus belongs) and Thermoproteales (a taxon close to the origin of archaea). The first half of the cycle, from acetyl-CoA to succinate-CoA, corresponds to the reductive citric acid cycle and the latter half of the cycle, from succinate-CoA to two molecules of acetyl-CoA, corresponds to the hydroxypropionate-hydroxybutyrate cycle.

[Reductive citrate cycle (Arnon-Buchanan cycle) (module M00173, complete in this genome)]
1. Acetyl-CoA => Pyruvate. 2 Reduced ferredoxin + Acetyl-CoA + CO2 + 2 H+ <=> 2 Oxidized ferredoxin + Pyruvate + CoA (R01196, EC 1.2.7.1, 1.2.7.11). Catalysed by pyruvate ferredoxin oxidoreductase alpha subunit: FJR45_02455, FJR45_02480, FJR45_10930; pyruvate ferredoxin oxidoreductase beta subunit: FJR45_02450, FJR45_02475, FJR45_10925; pyruvate ferredoxin oxidoreductase delta subunit: FJR45_02440, FJR45_02490, FJR45_10935; pyruvate ferredoxin oxidoreductase gamma subunit: FJR45_02445, FJR45_02470, FJR45_10940; 2-oxoglutarate/2-oxoacid ferredoxin oxidoreductase subunit alpha: FJR45_06475; 2-oxoglutarate/2-oxoacid ferredoxin oxidoreductase subunit beta: FJR45_06470. Alternatively: Pyruvate + CoA + Oxidized flavodoxin <=> Acetyl-CoA + CO2 + Reduced flavodoxin (R10866, EC 1.2.8.1). Catalysed by pyruvate synthase (flavodoxin) subunit A: FJR45_10930; pyruvate synthase (flavodoxin) subunit B: FJR45_10925; pyruvate synthase (flavodoxin) subunit C: FJR45_10940; pyruvate synthase (flavodoxin) subunit D: FJR45_10935.
2. Pyruvate => Phosphoenolpyruvate. ATP + Pyruvate + H2O <=> AMP + Phosphoenolpyruvate + Orthophosphate (R00199, EC 2.7.9.2). Catalysed by pyruvate, water dikinase: ppsA (FJR45_02710).
3. Phosphoenolpyruvate => Oxaloacetate. Reaction R00345. No gene is listed for this step.
* Alternative to steps 2-3: Pyruvate => Oxaloacetate. ATP + Pyruvate + HCO3- <=> ADP + Orthophosphate + Oxaloacetate (R00344, EC 6.4.1.1). Catalysed by pyruvate carboxylase subunit A: FJR45_09760; pyruvate carboxylase subunit B: FJR45_04885.
4. Oxaloacetate => (S)-Malate. (S)-Malate + NAD+ <=> Oxaloacetate + NADH + H+ (R00342, EC 1.1.1.37). Catalysed by malate dehydrogenase: mdh (FJR45_06500).
5. (S)-Malate <=> Fumarate. (S)-Malate <=> Fumarate + H2O (R01082, EC 4.2.1.2). Catalysed by fumarate hydratase, class II: fumC (FJR45_06495).
6. Fumarate <=> Succinate. Quinone + Succinate <=> Hydroquinone + Fumarate (R02164, EC 1.3.5.1). Catalysed by succinate dehydrogenase flavoprotein subunit: sdhA (FJR45_05800); succinate dehydrogenase iron-sulfur subunit: FJR45_05795; succinate dehydrogenase cytochrome b subunit: FJR45_05790. Alternatively: Succinate + NAD+ <=> Fumarate + NADH + H+ (R00402, EC 1.3.1.6). Catalysed by NADH-dependent fumarate reductase subunit A: FJR45_00205.
7. Succinate => Succinyl-CoA. ATP + Succinate + CoA <=> ADP + Orthophosphate + Succinyl-CoA (R00405, EC 6.2.1.5). Catalysed by succinyl-CoA synthetase alpha subunit: sucD (FJR45_06485); succinyl-CoA synthetase beta subunit: sucC (FJR45_06490).
8. Succinyl-CoA => 2-Oxoglutarate. 2 Reduced ferredoxin + Succinyl-CoA + CO2 + 2 H+ <=> 2 Oxidized ferredoxin + 2-Oxoglutarate + CoA (R01197, EC 1.2.7.11, 1.2.7.3). Catalysed by 2-oxoglutarate/2-oxoacid ferredoxin oxidoreductase subunit alpha: FJR45_06475; 2-oxoglutarate/2-oxoacid ferredoxin oxidoreductase subunit beta: FJR45_06470; 2-oxoglutarate ferredoxin oxidoreductase subunit delta: FJR45_06480; 2-oxoglutarate ferredoxin oxidoreductase subunit gamma: oorC (FJR45_06465).
9. 2-Oxoglutarate => Isocitrate. Isocitrate + NADP+ <=> 2-Oxoglutarate + CO2 + NADPH + H+ (R00267, EC 1.1.1.42). Catalysed by isocitrate dehydrogenase: FJR45_00585, FJR45_06505.
10. Isocitrate => cis-Aconitate. Isocitrate <=> cis-Aconitate + H2O (R01900, EC 4.2.1.3). Catalysed by aconitate hydratase 2 / 2-methylisocitrate dehydratase: acnB (FJR45_06535).
11. cis-Aconitate => Citrate. Citrate <=> cis-Aconitate + H2O (R01325, EC 4.2.1.3). Catalysed by aconitate hydratase 2 / 2-methylisocitrate dehydratase: acnB.
12. Citrate => (3S)-Citryl-CoA. Reaction R01322. No gene is listed for this step.
13. (3S)-Citryl-CoA => Oxaloacetate + Acetyl-CoA. Reaction R00354. No gene is listed for this step.
* Alternative to steps 12-13: Citrate => Acetyl-CoA. ATP + Citrate + CoA <=> ADP + Orthophosphate + Acetyl-CoA + Oxaloacetate (R00352, EC 2.3.3.8). Catalysed by ATP-citrate lyase alpha-subunit: FJR45_08955; ATP-citrate lyase beta-subunit: FJR45_08960.

[Phosphate acetyltransferase-acetate kinase pathway, acetyl-CoA => acetate (module M00579, complete in this genome)]
1. Acetyl-CoA <=> Acetyl phosphate. Acetyl-CoA + Orthophosphate <=> CoA + Acetyl phosphate (R00230, EC 2.3.1.8). Catalysed by phosphate acetyltransferase: FJR45_03580.
2. Acetyl phosphate <=> Acetate. ATP + Acetate <=> ADP + Acetyl phosphate (R00315, EC 2.7.2.1). Catalysed by acetate kinase: FJR45_03585.

[Further reactions]
* Acetyl-CoA => Malonyl-CoA. ATP + Acetyl-CoA + HCO3- <=> ADP + Orthophosphate + Malonyl-CoA (R00742, EC 6.4.1.2). Catalysed by acetyl-CoA carboxylase carboxyl transferase subunit alpha: accA (FJR45_03190); acetyl-CoA carboxylase carboxyl transferase subunit beta: FJR45_07075.
* CO2 => CO. CO + H2O + 2 Oxidized ferredoxin <=> CO2 + 2 Reduced ferredoxin + 2 H+ (R07157, EC 1.2.7.4). Catalysed by anaerobic carbon-monoxide dehydrogenase iron sulfur subunit: FJR45_05185.
* CO2 => Formate. Formate + NADP+ <=> CO2 + NADPH + H+ (R00134, EC 1.17.1.10). Catalysed by formate dehydrogenase (NADP+) beta subunit: FJR45_10385.
* 10-Formyltetrahydrofolate => 5,10-Methenyltetrahydrofolate. 5,10-Methenyltetrahydrofolate + H2O <=> 10-Formyltetrahydrofolate + H+ (R01655, EC 3.5.4.9). Catalysed by methylenetetrahydrofolate dehydrogenase (NADP+) / methenyltetrahydrofolate cyclohydrolase: folD (FJR45_05945).
* 5,10-Methenyltetrahydrofolate => 5,10-Methylenetetrahydrofolate. 5,10-Methylenetetrahydrofolate + NADP+ <=> 5,10-Methenyltetrahydrofolate + NADPH (R01220, EC 1.5.1.5). Catalysed by methylenetetrahydrofolate dehydrogenase (NADP+) / methenyltetrahydrofolate cyclohydrolase: folD.
* Acetate => Acetyl-CoA. ATP + Acetate + CoA <=> AMP + Diphosphate + Acetyl-CoA (R00235, EC 6.2.1.1). Catalysed by acetyl-CoA synthetase: acs (FJR45_07835).

[Compounds on the reference map, across all species]
CO2; Pyruvate; Acetyl-CoA; 2-Oxoglutarate; Acetate; Oxaloacetate; Succinate; Glyoxylate; Formate; Phosphoenolpyruvate; Malonyl-CoA; Succinyl-CoA; Propanoyl-CoA; Tetrahydrofolate; Fumarate; 5,10-Methylenetetrahydrofolate; (S)-Malate; Citrate; 3-Oxopropanoate; Acetyl phosphate; Succinate semialdehyde; 10-Formyltetrahydrofolate; CO; HCO3-; Isocitrate; Acetoacetyl-CoA; cis-Aconitate; 5-Methyltetrahydrofolate; 5,10-Methenyltetrahydrofolate; (3S)-Citryl-CoA; (S)-Methylmalonyl-CoA; Crotonoyl-CoA; Propenoyl-CoA; 4-Hydroxybutanoic acid; (3S)-Citramalyl-CoA; 3-Hydroxypropanoate; (S)-3-Hydroxybutanoyl-CoA; (R)-Methylmalonyl-CoA; L-Malyl-CoA; 3-Hydroxypropionyl-CoA; L-erythro-3-Methylmalyl-CoA; 2-Methylfumaryl-CoA; 4-Hydroxybutyryl-CoA; 3-Methylfumaryl-CoA

[Modules complete in this genome]
* Reductive citrate cycle (Arnon-Buchanan cycle) (M00173)
* Phosphate acetyltransferase-acetate kinase pathway, acetyl-CoA => acetate (M00579)

[Related pathways]
* Carbon fixation by Calvin cycle
